D-ribose degradation in Lapidilactobacillus concavus DSM 17758

Class: Carbohydrate metabolism. Proteins placed by automatic annotation (unreviewed entries).

Sub-pathway: D-ribose 5-phosphate from beta-D-ribopyranose
Step 2 of 2: ribokinase (EC 2.7.1.15). Genes: rbsK (FC15_GL000521, A0A0R1W2Y0)
  D-ribose + ATP = D-ribose 5-phosphate + ADP + H(+) [RHEA:13697]
